# Cell cycle organisation > organellar DNA replication > genome stability maintenance > RecA-activity effector (RadA)

Organism: Brassica oleracea
Source: MapMan bin assignment (PLAZA 5.0)

Genes assigned to this bin (1):
- BolC3t15673H

Identifier: 13.5.8.4
Parent bin: Cell cycle organisation > organellar DNA replication > genome stability maintenance
